One subsystem of Gut microbiome atlas model msp_0545, a genome-scale metabolic model of Pseudoflavonifractor sp. An184 (metagenomic species pangenome msp_0545): 11 reactions.
The model file names no subsystems; reactions are grouped by the subsystem or pathway that their identifiers have in BiGG, VMH, KEGG or MetaCyc, so a group may be only a fragment of its pathway.

1. ATP:glycerone phosphotransferase, EC 2.7.1.29
   ATP + Glycerone -> ADP + Glycerone-phosphate  (cytosol)

2. Glycerol:NAD+ oxidoreductase, EC 1.1.1.1, 1.1.1.2, 1.1.1.21, 1.1.1.72
   NADH + H+ + D-Glyceraldehyde -> NAD + Glycerol  (cytosol)

3. ATP:glycerol 3-phosphotransferase, EC 2.7.1.30
   ATP + Glycerol -> ADP + Glycerol-3-phosphate  (cytosol)

4. acyl-CoA:sn-glycerol-3-phosphate 1-O-acyltransferase, EC 2.3.1.15
   Glycerol-3-phosphate + Acyl-CoA -> CoA + 1-Acyl-sn-glycerol 3-phosphate  (cytosol)

5. 1-acylglycerol-3-phosphate O-acyltransferase, EC 2.3.1.51
   1-Acyl-sn-glycerol 3-phosphate + Acyl-CoA -> CoA + 1,2-diacyl-sn-glycerol 3-phosphate  (cytosol)

6. Glycerol:NADP+ oxidoreductase, EC 1.1.1.1, 1.1.1.2, 1.1.1.21, 1.1.1.72
   NADPH + H+ + D-Glyceraldehyde -> NADP + Glycerol  (cytosol)

7. Glycerol-ester acylhydrolase, EC 3.1.1.23, 3.1.1.79
   H2O + Glyceride -> Carboxylic acid + H+ + Glycerol  (cytosol)

8. D-Glyceraldehyde:NAD+ oxidoreductase, EC 1.2.1.3
   H2O + NAD + D-Glyceraldehyde -> NADH + 2 H+ + Glycerate  (cytosol)

9. Phosphatidylglycerol:membrane-derived-oligosaccharide-D-glucose, EC 2.7.8.20
   Phosphatidylglycerol + Diglucosyl-diacylglycerol <-> 1,2-Diacyl-sn-glycerol + Glycerophosphoglycoglycerolipid  (cytosol)

10. ATP:1,2-diacylglycerol 3-phosphotransferase, EC 2.7.1.107
   ATP + 1,2-Diacyl-sn-glycerol -> ADP + 1,2-diacyl-sn-glycerol 3-phosphate  (cytosol)

11. UDPglucose:1,2-diacylglycerol 3-D-glucosyltransferase, EC 2.4.1.157
   UDP-glucose + 1,2-Diacyl-sn-glycerol <-> UDP + Glcbeta1->3acyl2Gro  (cytosol)

Subsystem: Glycerolipid metabolism